Phosphatidylglycerol biosynthesis in Enterococcus canis

Class: Phospholipid metabolism. Proteins placed by automatic annotation (unreviewed entries).

Sub-pathway: phosphatidylglycerol from CDP-diacylglycerol
Step 1 of 2: CDP-diacylglycerol--glycerol-3-phosphate 1-phosphatidyltransferase (EC 2.7.8.5). Genes: RU97_GL002134 (A0A1L8RE50)
  a CDP-1,2-diacyl-sn-glycerol + sn-glycerol 3-phosphate = a 1,2-diacyl-sn-glycero-3-phospho-(1'-sn-glycero-3'-phosphate) + CMP + H(+) [RHEA:12593]
